S-adenosyl-L-methionine biosynthesis in Mumia zhuanghuii

Class: Amino-acid biosynthesis. Proteins placed by automatic annotation (unreviewed entries).

Sub-pathway: S-adenosyl-L-methionine from L-methionine
Step 1 of 1: methionine adenosyltransferase (EC 2.5.1.6). Genes: metK (FHE65_08400, A0A5C4MHW6), metK (FE697_006365, A0A5Q6RZ74)
  L-methionine + ATP + H2O = S-adenosyl-L-methionine + phosphate + diphosphate [RHEA:21080]
